Cytoskeleton organisation > nuclear dynamics > nuclear shape determination > regulatory factor (SUN3/4/5)
Zea mays, MapMan bin assignment (PLAZA 5.0)

Identifier: 20.4.3.4
Parent bin: Cytoskeleton organisation > nuclear dynamics > nuclear shape determination

Genes assigned to this bin (3):
- LOC100280680 (membrane protein-like)
- LOC100502541 (uncharacterized LOC100502541)
- LOC103650935 (uncharacterized LOC103650935)
